Fatty acids biosynthesis in Acidothermaceae bacterium B102

Genome GCA_033097465.1 (Actinomycetota); 11 of 15 orthologous groups present.

- AccB, Biotin carboxyl carrier protein (COG0511): acdb102_35490 (BEP15238.1, 393 aa)
- FabD, Malonyl CoA-acyl carrier protein transacylase (COG0331; EC 2.3.1.39): acdb102_35490 (BEP15238.1, 393 aa)
- FabH, 3-oxoacyl-[acyl-carrier-protein] synthase III (COG0332; EC 2.3.1.41;EC 2.3.1.180): acdb102_09550 (BEP12644.1, 350 aa), acdb102_35480 (BEP15237.1, 319 aa)
- FabG, 3-oxoacyl-[acyl-carrier-protein] reductase (COG1028; EC 1.1.1.100): acdb102_04440 (BEP12133.1, 255 aa), acdb102_04710 (BEP12160.1, 679 aa), acdb102_10910 (BEP12780.1, 247 aa), acdb102_12260 (BEP12915.1, 248 aa), acdb102_15400 (BEP13229.1, 224 aa), acdb102_15640 (BEP13253.1, 265 aa), acdb102_16590 (BEP13348.1, 254 aa), acdb102_16600 (BEP13349.1, 264 aa), acdb102_16720 (BEP13361.1, 256 aa), acdb102_16890 (BEP13378.1, 252 aa), acdb102_17220 (BEP13411.1, 229 aa), acdb102_17380 (BEP13427.1, 255 aa), acdb102_17410 (BEP13430.1, 252 aa), acdb102_18000 (BEP13489.1, 244 aa), acdb102_21850 (BEP13874.1, 255 aa), acdb102_21930 (BEP13882.1, 248 aa), acdb102_22140 (BEP13903.1, 247 aa), acdb102_22970 (BEP13986.1, 679 aa), acdb102_23230 (BEP14012.1, 256 aa), acdb102_23450 (BEP14034.1, 257 aa), acdb102_23480 (BEP14037.1, 227 aa), acdb102_23730 (BEP14062.1, 253 aa), acdb102_24470 (BEP14136.1, 242 aa), acdb102_27190 (BEP14408.1, 258 aa), acdb102_29570 (BEP14646.1, 259 aa), acdb102_31850 (BEP14874.1, 248 aa), acdb102_34710 (BEP15160.1, 250 aa), acdb102_35770 (BEP15266.1, 248 aa), acdb102_36870 (BEP15376.1, 244 aa), acdb102_38280 (BEP15517.1, 256 aa), acdb102_39890 (BEP15678.1, 256 aa), acdb102_40030 (BEP15692.1, 238 aa), acdb102_44930 (BEP16182.1, 256 aa), acdb102_46940 (BEP16383.1, 488 aa), acdb102_47150 (BEP16404.1, 282 aa), acdb102_49030 (BEP16592.1, 259 aa)
- FabI, Enoyl-[acyl-carrier-protein] reductase (COG0623; EC 1.3.1.9): acdb102_40040 (BEP15693.1, 256 aa)
- FabB, 3-oxoacyl-[acyl-carrier-protein] synthase (COG0304; EC 2.3.1.41): acdb102_35460 (BEP15235.1, 419 aa)
- PaaJ, Acetyl-CoA acetyltransferase (COG0183; EC 2.3.1.9): acdb102_16780 (BEP13367.1, 400 aa), acdb102_22110 (BEP13900.1, 397 aa), acdb102_45480 (BEP16237.1, 425 aa)
- FadB, 3-hydroxyacyl-CoA dehydrogenase (COG1250; EC 1.1.1.35): acdb102_45490 (BEP16238.1, 694 aa)
- CaiD, Enoyl-CoA hydratase/carnithine racemase (COG1024; EC 4.2.1.17;EC 4.2.1.149): acdb102_16390 (BEP13328.1, 281 aa), acdb102_17910 (BEP13480.1, 212 aa), acdb102_21880 (BEP13877.1, 278 aa), acdb102_21970 (BEP13886.1, 278 aa), acdb102_22050 (BEP13894.1, 267 aa), acdb102_22080 (BEP13897.1, 266 aa), acdb102_23940 (BEP14083.1, 246 aa), acdb102_39810 (BEP15670.1, 214 aa), acdb102_45490 (BEP16238.1, 694 aa)
- CaiA, Acyl-CoA dehydrogenase (COG1960; EC 1.3.99.-): acdb102_12740 (BEP12963.1, 392 aa), acdb102_12920 (BEP12981.1, 609 aa), acdb102_13090 (BEP12998.1, 362 aa), acdb102_17880 (BEP13477.1, 383 aa), acdb102_21960 (BEP13885.1, 393 aa), acdb102_26650 (BEP14354.1, 392 aa), acdb102_28710 (BEP14560.1, 384 aa), acdb102_35190 (BEP15208.1, 308 aa), acdb102_45240 (BEP16213.1, 407 aa)
- AcpP, Acyl carrier protein (COG0236): acdb102_35470 (BEP15236.1, 82 aa)
Not found in this genome: AccA (COG0825), AccC (COG0439), AccD (COG0777), FabA (COG0764)
